MapMan bin: External stimuli response > toxic compounds > heavy metal
Species: Oryza sativa Kitaake
Database: MapMan bin assignment (PLAZA 5.0)
Identifier: 26.7.1
Parent bin: External stimuli response > toxic compounds
Child terms with annotated genes: External stimuli response > toxic compounds > heavy metal > metallothionein (16)

External stimuli response > toxic compounds > heavy metal > metallothionein (16):
OsKitaake01g033700 OsKitaake01g034300 OsKitaake01g071500 OsKitaake01g491600 OsKitaake03g137900 OsKitaake05g067800 OsKitaake10g177600 OsKitaake11g242800 OsKitaake12g181400 OsKitaake12g181600 OsKitaake12g181700 OsKitaake12g181800 OsKitaake12g183300 OsKitaake12g183400 OsKitaake12g183500 OsKitaake12g183600
